Tetrahydrofolate interconversion in Myxococcus stipitatus DSM 14675

Class: One-carbon metabolism. Proteins placed by automatic annotation (unreviewed entries).

Member: glycine hydroxymethyltransferase (EC 2.1.2.1). Genes: glyA (MYSTI_05224, L7UF73)
  (6R)-5,10-methylene-5,6,7,8-tetrahydrofolate + glycine + H2O = (6S)-5,6,7,8-tetrahydrofolate + L-serine [RHEA:15481]
Member: methylenetetrahydrofolate reductase (NADH) (EC 1.5.1.54); methylenetetrahydrofolate reductase [NAD(P)H] (EC 1.5.1.20). Genes: MYSTI_03501 (L7U9T6)
  (6S)-5-methyl-5,6,7,8-tetrahydrofolate + NAD(+) = (6R)-5,10-methylene-5,6,7,8-tetrahydrofolate + NADH + H(+) [RHEA:19821]
Member: formate--tetrahydrofolate ligase (EC 6.3.4.3). Genes: fhs (MYSTI_00170, L7U4U9)
  (6S)-5,6,7,8-tetrahydrofolate + formate + ATP = (6R)-10-formyltetrahydrofolate + ADP + phosphate [RHEA:20221]
Member: methylenetetrahydrofolate dehydrogenase (NADP(+)) (EC 1.5.1.5); methenyltetrahydrofolate cyclohydrolase (EC 3.5.4.9). Genes: folD (MYSTI_03493, L7UAA0), folD (MYSTI_04975, L7UDX6)
  (6R)-5,10-methylene-5,6,7,8-tetrahydrofolate + NADP(+) = (6R)-5,10-methenyltetrahydrofolate + NADPH [RHEA:22812]
  (6R)-5,10-methenyltetrahydrofolate + H2O = (6R)-10-formyltetrahydrofolate + H(+) [RHEA:23700]
